One subsystem of EMBL GEMs Marinomonas ushuaiensis DSM 15871, a genome-scale metabolic model of Marinomonas ushuaiensis DSM 15871: 9 reactions and 9 genes.
The model file names no subsystems; reactions are grouped by the subsystem or pathway that their identifiers have in BiGG, VMH, KEGG or MetaCyc, so a group may be only a fragment of its pathway.

1. Dihydrofolate reductase
   7,8-Dihydrofolate + NADP+ ⇌ NADPH + Folate  (cytosol)
   Genes: WP_036162712.1

2. Glycolaldehyde dehydrogenase, EC 1.2.1.21
   Glycolaldehyde + H2O + NAD+ → Glycolate + 2 H+ + NADH  (cytosol)
   Genes: WP_036159608.1 or WP_036163538.1

3. 2-amino-4-hydroxy-6-hydroxymethyldihydropteridine diphosphokinase
   ATP + 2 Amino 4 hydroxy 6 hydroxymethyl 7 8 dihydropteridine → AMP + H+ + 2 Amino 4 hydroxy 6 hydroxymethyl 7 8 dihydropteridine diphosphate  (cytosol)
   Genes: WP_036163929.1

4. Dihydropteroate synthase, EC 2.5.1.15
   4-Aminobenzoate + 2 Amino 4 hydroxy 6 hydroxymethyl 7 8 dihydropteridine diphosphate → Dihydropteroate + Diphosphate  (cytosol)
   Genes: WP_036162154.1

5. Methylenetetrahydrofolate dehydrogenase (NADP), EC 1.5.1.5
   5,10-Methylenetetrahydrofolate + NADP+ ⇌ 5,10-Methenyltetrahydrofolate + NADPH  (cytosol)
   Genes: WP_036162683.1

6. Methenyltetrahydrofolate cyclohydrolase, EC 3.5.4.9
   H2O + 5,10-Methenyltetrahydrofolate ⇌ 10-Formyltetrahydrofolate + H+  (cytosol)
   Genes: WP_036162683.1

7. Formyltetrahydrofolate deformylase, EC 3.5.1.10
   10-Formyltetrahydrofolate + H2O → Formate + H+ + 5,6,7,8-Tetrahydrofolate  (cytosol)
   Genes: WP_036163519.1

8. Tetrahydrofolate aminomethyltransferase, EC 2.1.2.10
   H2O + 5,10-Methenyltetrahydrofolate → 5-Formyltetrahydrofolate + H+  (cytosol)
   Genes: WP_036164077.1

9. Aminomethyltransferase, EC 2.1.2.10
   5-Formyltetrahydrofolate + H+ → H2O + 5,10-Methenyltetrahydrofolate  (cytosol)
   Genes: WP_036161620.1

Subsystem: Folate Metabolism